A KEGG organism pathway
Organism: Lutra lutra (Eurasian river otter) (Eukaryotes > Animals > Mammals > Carnivora)
Projected from a reference pathway through KEGG orthologs, so not all of it need apply to this organism.

Interactions and regulation (reference wiring, genes placed by orthology)
* Key: -> activation, -| inhibition, => induced expression, =| repressed expression, --- binding, -+- dissociation, ..> indirect effect, -/- lost interaction, ... state change.
* BRAF -> MAP2K1/MAP2K2 (phosphorylation)
* MAP2K1/MAP2K2 -> MAPK1/MAPK3 (phosphorylation)
* MAPK1/MAPK3 => CCND1; CDK4
* EGF group (EGF, FGF1, FGF2, FGF3, FGF4, FGF8, FGF22, FGF16, FGF17, FGF5, FGF20, FGF9, FGF10, FGF18, FGF7, FGF6, FGF19, FGF21, FGF23, PDGFA, PDGFB, PDGFD, PDGFC, IGF1, HGF) -> EGFR group (EGFR, FGFR1, PDGFRA, IGF1R, PDGFRB, MET)
* EGFR group -> HRAS/KRAS/NRAS
* HRAS/KRAS/NRAS -> BRAF/RAF1/ARAF; PIK3CD group (PIK3CD, PIK3CA, PIK3CB, PIK3R2, PIK3R3, PIK3R1)
* PIK3CD group -> AKT3/AKT2/AKT1 via Phosphatidylinositol-3,4,5-trisphosphate
* AKT3/AKT2/AKT1 -| BAD
* BRAF/RAF1/ARAF -> MAP2K1/MAP2K2 (phosphorylation)
* PTEN -/- Phosphatidylinositol-3,4,5-trisphosphate
* CDKN2A -/- MDM2
* MDM2 -| TP53
* TP53 => CDKN1A
* CDKN1A -| the complex of CDK4/CDK6 + CCND1
* the complex of CDK4/CDK6 + CCND1 phosphorylates RB1
* NRAS -> BRAF/RAF1/ARAF; PIK3CD group
* CDKN2A -/- the complex of CDK4/CDK6 + CCND1
* TP53 -/- CDKN1A; GADD45G/GADD45B/GADD45A; BAX/125086017 [BAX]; BAK1; DDB2; POLK
* E2F1/E2F2/E2F3 -+- RB1

Genes
* PIK3CD (125096824): phosphatidylinositol 4,5-bisphosphate 3-kinase catalytic subunit delta isoform isoform X1 [K00922; EC 2.7.1.153]
* PIK3CA (125100627): phosphatidylinositol 4,5-bisphosphate 3-kinase catalytic subunit alpha isoform [K00922; EC 2.7.1.153]
* PIK3CB (125103868): phosphatidylinositol 4,5-bisphosphate 3-kinase catalytic subunit beta isoform [K00922; EC 2.7.1.153]
* PTEN (125084450): phosphatidylinositol 3,4,5-trisphosphate 3-phosphatase and dual-specificity protein phosphatase PTEN isoform X1 [K01110; EC 3.1.3.16, 3.1.3.48, 3.1.3.67]
* CDK4 (125106397): cyclin-dependent kinase 4 isoform X1 [K02089; EC 2.7.11.22]
* CDK6 (125080451): LOW QUALITY PROTEIN: cyclin-dependent kinase 6-like [K02091; EC 2.7.11.22]
* BAD (125079150): Bcl-2-antagonist of cell death [K02158]
* 125086017: apoptosis regulator BAX-like [K02159]
* BAX (125089829): apoptosis regulator BAX [K02159]
* PIK3R2 (125082268): phosphatidylinositol 3-kinase regulatory subunit beta [K02649]
* PIK3R3 (125097558): phosphatidylinositol 3-kinase regulatory subunit gamma [K02649]
* PIK3R1 (125099801): phosphatidylinositol 3-kinase regulatory subunit alpha isoform X1 [K02649]
* HRAS (125078621): GTPase HRas isoform X1 [K02833]
* POLK (125099728): DNA polymerase kappa-like [K03511; EC 2.7.7.7]
* EGF (125093282): epidermal growth factor [K04357]
* FGF3 (125079901): fibroblast growth factor 3-like [K04358]
* FGF4 (125080009): fibroblast growth factor 4 [K04358]
* FGF8 (125084892): fibroblast growth factor 8 isoform X1 [K04358]
* FGF22 (125087595): uncharacterized protein LOC125087595 isoform X1 [K04358]
* FGF16 (125092033): fibroblast growth factor 16 [K04358]
* FGF17 (125092847): fibroblast growth factor 17 [K04358]
* FGF5 (125093906): fibroblast growth factor 5 isoform X1 [K04358]
* FGF20 (125094273): fibroblast growth factor 20 [K04358]
* FGF9 (125096172): fibroblast growth factor 9 [K04358]
* FGF10 (125100815): fibroblast growth factor 10 [K04358]
* FGF18 (125100891): fibroblast growth factor 18 isoform X1 [K04358]
* FGF7 (125105389): fibroblast growth factor 7 isoform X1 [K04358]
* FGF6 (125107865): fibroblast growth factor 6 [K04358]
* PDGFA (125090848): platelet-derived growth factor subunit A isoform X1 [K04359]
* EGFR (125080419): epidermal growth factor receptor [K04361; EC 2.7.10.1]
* FGFR1 (125092758): fibroblast growth factor receptor 1 isoform X1 [K04362; EC 2.7.10.1]
* PDGFRA (125093724): platelet-derived growth factor receptor alpha [K04363; EC 2.7.10.1]
* BRAF (125080584): serine/threonine-protein kinase B-raf isoform X1 [K04365; EC 2.7.11.1]
* RAF1 (125108469): RAF proto-oncogene serine/threonine-protein kinase isoform X1 [K04366; EC 2.7.11.1]
* MAP2K1 (125105594): dual specificity mitogen-activated protein kinase kinase 1 isoform X1 [K04368; EC 2.7.12.2]
* MAP2K2 (125086704): dual specificity mitogen-activated protein kinase kinase 2 [K04369; EC 2.7.12.2]
* MAPK1 (125081690): mitogen-activated protein kinase 1 [K04371; EC 2.7.11.24]
* MAPK3 (125090203): mitogen-activated protein kinase 3 [K04371; EC 2.7.11.24]
* GADD45G (125084011): growth arrest and DNA damage-inducible protein GADD45 gamma [K04402]
* GADD45B (125087160): growth arrest and DNA damage-inducible protein GADD45 beta [K04402]
* GADD45A (125098822): growth arrest and DNA damage-inducible protein GADD45 alpha [K04402]
* TP53 (125087037): cellular tumor antigen p53 isoform X1 [K04451]
* AKT3 (125086439): RAC-gamma serine/threonine-protein kinase isoform X1 [K04456; EC 2.7.11.1]
* AKT2 (125089561): RAC-beta serine/threonine-protein kinase isoform X1 [K04456; EC 2.7.11.1]
* AKT1 (125104283): RAC-alpha serine/threonine-protein kinase [K04456; EC 2.7.11.1]
* CCND1 (125078419): G1/S-specific cyclin-D1 [K04503]
* IGF1R (125105350): insulin-like growth factor 1 receptor isoform X1 [K05087; EC 2.7.10.1]
* PDGFRB (125100170): platelet-derived growth factor receptor beta isoform X1 [K05089; EC 2.7.10.1]
* MET (125080939): hepatocyte growth factor receptor isoform X1 [K05099; EC 2.7.10.1]
* PDGFD (125079346): platelet derived growth factor C/D [K05450]
* PDGFC (125093106): platelet derived growth factor C/D [K05450]
* IGF1 (125106739): insulin-like growth factor 1 [K05459]
* HGF (125081138): hepatocyte growth factor isoform X1 [K05460]
* 125089117: cadherin-1-like [K05689]
* 125089388: cadherin-1 [K05689]
* RB1 (125096420): retinoblastoma-associated protein [K06618]
* E2F3 (125102168): transcription factor E2F3 isoform X1 [K06620]
* CDKN2A (125083919): cyclin-dependent kinase inhibitor 2A [K06621]
* CDKN1A (125102743): cyclin-dependent kinase inhibitor 1A [K06625]
* MDM2 (125107551): E3 ubiquitin-protein ligase Mdm2 isoform X1 [K06643; EC 2.3.2.27]
* KRAS (125106241): GTPase KRas isoform X1 [K07827]
* NRAS (125098043): GTPase NRas [K07828]
* ARAF (125091395): serine/threonine-protein kinase A-Raf [K08845; EC 2.7.11.1]
* E2F2 (125097872): transcription factor E2F2 isoform X1 [K09389]
* MITF (125109834): microphthalmia-associated transcription factor isoform X1 [K09455]
* DDB2 (125078755): DNA damage-binding protein 2 [K10140]
* BAK1 (125102734): bcl-2 homologous antagonist/killer [K14021]
* PDGFB (125107099): platelet-derived growth factor subunit B isoform X1 [K17386]
* E2F1 (125109172): transcription factor E2F1 isoform X1 [K17454]
* FGF1 (125100276): fibroblast growth factor 1 isoform X1 [K18496]
* FGF2 (125093355): fibroblast growth factor 2 [K18497]
* FGF23 (125107879): fibroblast growth factor 23-like [K22428]
* FGF21 (125088958): fibroblast growth factor 21-like [K22429]
* FGF19 (125079900): fibroblast growth factor 19-like [K22603]

Name of this pathway: Melanoma - Lutra lutra (Eurasian river otter)
KEGG pathway llv05218
Class: Human Diseases > Cancer: specific types

Melanoma is a form of skin cancer that has a poor prognosis and which is on the rise in Western populations. Melanoma arises from the malignant transformation of pigment-producing cells, melanocytes. The only known environmental risk factor is exposure to ultraviolet (UV) light and in people with fair skin the risk is greatly increased. Melanoma pathogenesis is also driven by genetic factors. Oncogenic NRAS mutations activate both effector pathways Raf-MEK-ERK and PI3K-Akt. The Raf-MEK-ERK pathway may also be activated via mutations in the BRAF gene. The PI3K-Akt pathway may be activated through loss or mutation of the inhibitory tumor suppressor gene PTEN. These mutations arise early during melanoma pathogenesis and are preserved throughout tumor progression. Melanoma development has been shown to be strongly associated with inactivation of the p16INK4a/cyclin dependent kinases 4 and 6/retinoblastoma protein (p16INK4a/CDK4,6/pRb) and p14ARF/human double minute 2/p53 (p14ARF/HMD2/p53) tumor suppressor pathways. MITF and TP53 are implicated in further melanoma progression.
